A KEGG organism pathway
Organism: Arachis hypogaea (peanut) (Eukaryotes > Plants > Eudicots > Pea family)
Derived from the reference map by orthology, which does not show that the pathway is active here.

## Interactions and regulation (reference wiring, genes placed by orthology)
Key: -> activation, -| inhibition, => induced expression, =| repressed expression, --- binding, -+- dissociation, ..> indirect effect, -/- lost interaction, ... state change.
112769170 [TELO2]/112790384 [TELO2] -> 112712226 [ATR]/112775210 [ATR]
the complex of 112738354 [BLM] group (112738354 [BLM], 112741030 [BLM], 112790528 [BLM], 112795724 [BLM]) + 112707941 [TOP3] group (112707941 [TOP3], 112740921 [TOP3], 112771864 [TOP3], 112795644 [TOP3]) --- 112696724 [RFA1] group (112696724 [RFA1], 112709572 [RFA1], 112722590 [RFA1], 112723682 [RFA1], 112738310 [RFA1], 112747523 [RFA1], 112790491 [RFA1], 112800128 [RFA1], 112779592 [RPA3])
112696426 [BRIP1]/112756483 [BRIP1] --- 112740860 [BRCA2]/112795580 [BRCA2]
112696426 [BRIP1]/112756483 [BRIP1] -> the complex of 112752089 [MLH1]/112803146 [MLH1] + 112728518 [PMS2]/112755796 [PMS2]
112740860 [BRCA2]/112795580 [BRCA2] -> 112703233 [RAD51L2]
112740860 [BRCA2]/112795580 [BRCA2] -> 112696199 [RAD51]/112740744 [RAD51]/112775533 [RAD51]
112744826 [FAN1]/112798115 [FAN1] -> the complex of 112752089 [MLH1]/112803146 [MLH1] + 112728518 [PMS2]/112755796 [PMS2]

## Genes
112695521: DNA polymerase zeta catalytic subunit isoform X1 [K02350; EC 2.7.7.7]
112758130: DNA polymerase zeta catalytic subunit isoform X2 [K02350; EC 2.7.7.7]
112707941: DNA topoisomerase 3-alpha isoform X1 [K03165; EC 5.6.2.1]
112740921: DNA topoisomerase 3-beta isoform X1 [K03165; EC 5.6.2.1]
112771864: DNA topoisomerase 3-alpha [K03165; EC 5.6.2.1]
112795644: DNA topoisomerase 3-beta isoform X1 [K03165; EC 5.6.2.1]
112734647: DNA polymerase eta isoform X1 [K03509; EC 2.7.7.7]
112792430: DNA polymerase eta [K03509; EC 2.7.7.7]
112749939: DNA polymerase kappa isoform X1 [K03511; EC 2.7.7.7]
112801199: DNA polymerase kappa isoform X1 [K03511; EC 2.7.7.7]
112696199: DNA repair protein RAD51 homolog isoform X1 [K04482]
112740744: DNA repair protein RAD51 homolog isoform X2 [K04482]
112775533: DNA repair protein RAD51 homolog B isoform X1 [K04482]
112712226: serine\/threonine-protein kinase ATR isoform X1 [K06640; EC 2.7.11.1]
112775210: serine\/threonine-protein kinase ATR isoform X1 [K06640; EC 2.7.11.1]
112696724: replication protein A 70 kDa DNA-binding subunit A [K07466]
112709572: replication protein A 70 kDa DNA-binding subunit B [K07466]
112722590: replication protein A 70 kDa DNA-binding subunit B isoform X1 [K07466]
112723682: replication protein A 70 kDa DNA-binding subunit A-like [K07466]
112738310: replication protein A 70 kDa DNA-binding subunit A [K07466]
112747523: replication protein A 70 kDa DNA-binding subunit E-like [K07466]
112790491: replication protein A 70 kDa DNA-binding subunit A [K07466]
112800128: replication protein A 70 kDa DNA-binding subunit E-like [K07466]
112752089: DNA mismatch repair protein MLH1 [K08734]
112803146: DNA mismatch repair protein MLH1 isoform X1 [K08734]
112740860: protein BREAST CANCER SUSCEPTIBILITY 2 homolog B isoform X1 [K08775]
112795580: protein BREAST CANCER SUSCEPTIBILITY 2 homolog B isoform X1 [K08775]
112779592: replication protein A 14 kDa subunit B [K10740]
112728518: DNA mismatch repair protein PMS1 isoform X1 [K10858]
112755796: DNA mismatch repair protein PMS1 isoform X1 [K10858]
112703233: DNA repair protein RAD51 homolog 3 isoform X1 [K10870]
112738354: ATP-dependent DNA helicase Q-like 3 [K10901; EC 5.6.2.4]
112741030: ATP-dependent DNA helicase Q-like 4A isoform X1 [K10901; EC 5.6.2.4]
112790528: ATP-dependent DNA helicase Q-like 3 [K10901; EC 5.6.2.4]
112795724: ATP-dependent DNA helicase Q-like 4A isoform X1 [K10901; EC 5.6.2.4]
112769170: telomere length regulation protein TEL2 homolog isoform X1 [K11137]
112790384: telomere length regulation protein TEL2 homolog isoform X1 [K11137]
112708100: protein MHF1 homolog isoform X1 [K11511]
112708492: protein MHF1 homolog [K11511]
112771471: protein MHF1 homolog [K11511]
112771548: protein MHF1 homolog isoform X1 [K11511]
112696426: LOW QUALITY PROTEIN: uncharacterized protein [K15362; EC 5.6.2.3]
112756483: uncharacterized protein isoform X2 [K15362; EC 5.6.2.3]
112744826: fanconi-associated nuclease 1 homolog isoform X1 [K15363; EC 3.1.21.-, 3.1.4.1]
112798115: fanconi-associated nuclease 1 homolog isoform X1 [K15363; EC 3.1.21.-, 3.1.4.1]

Name of this pathway: Fanconi anemia pathway - Arachis hypogaea (peanut)
KEGG pathway ahf03460
Class: Genetic Information Processing > Replication and repair
